Organism: Scleroderma citrinum Foug A. Proteins placed by automatic annotation (unreviewed entries).

Member: nitrite reductase [NAD(P)H] (EC 1.7.1.4); nitrite reductase (NADH) (EC 1.7.1.15). Genes: SCLCIDRAFT_179966 (A0A0C3AQT3)
  NH4(+) + 3 NAD(+) + 2 H2O = nitrite + 3 NADH + 5 H(+) [RHEA:24628]
  NH4(+) + 3 NADP(+) + 2 H2O = nitrite + 3 NADPH + 5 H(+) [RHEA:24632]

Pathway: nitrate reduction (assimilation) (nitrogen metabolism) in Scleroderma citrinum Foug A.
